L-homocysteine biosynthesis in Haloarcula hispanica N601

Class: Amino-acid biosynthesis. Proteins placed by automatic annotation (unreviewed entries).

Sub-pathway: L-homocysteine from S-adenosyl-L-homocysteine
Step 1 of 1: adenosylhomocysteinase (EC 3.13.2.1). Genes: ahcY (HISP_00665, V5TIS1)
  S-adenosyl-L-homocysteine + H2O = L-homocysteine + adenosine [RHEA:21708]
